Pathway: Lipopolysaccharide biosynthesis - Xanthomonas translucens pv. undulosa
KEGG pathway xtn00540
Organism: Xanthomonas translucens pv. undulosa (Prokaryotes > Bacteria > other Gammaproteobacteria > Xanthomonas)
Derived from the reference map by orthology, which does not show that the pathway is active here.
Class: Metabolism > Glycan biosynthesis and metabolism

KDO2-lipid A biosynthesis, Raetz pathway, LpxL-LpxM type (module M00060, partly present)
1. UDP-N-acetyl-alpha-D-glucosamine => UDP-3-O-(3-hydroxytetradecanoyl)-N-acetylglucosamine. (3R)-3-Hydroxytetradecanoyl-[acyl-carrier protein] + UDP-N-acetyl-alpha-D-glucosamine <=> Acyl-carrier protein + UDP-3-O-(3-hydroxytetradecanoyl)-N-acetylglucosamine (R04567, EC 2.3.1.129). Catalysed by UDP-N-acetylglucosamine acyltransferase: FD63_12310.
2. UDP-3-O-(3-hydroxytetradecanoyl)-N-acetylglucosamine => UDP-3-O-(3-hydroxytetradecanoyl)-D-glucosamine. UDP-3-O-(3-hydroxytetradecanoyl)-N-acetylglucosamine + H2O <=> UDP-3-O-(3-hydroxytetradecanoyl)-D-glucosamine + Acetate (R04587, EC 3.5.1.108). Catalysed by UDP-3-O-[3-hydroxymyristoyl] N-acetylglucosamine deacetylase: FD63_15975.
3. UDP-3-O-(3-hydroxytetradecanoyl)-D-glucosamine => UDP-2,3-bis(3-hydroxytetradecanoyl)glucosamine. UDP-3-O-(3-hydroxytetradecanoyl)-D-glucosamine + (3R)-3-Hydroxytetradecanoyl-[acyl-carrier protein] <=> UDP-2,3-bis(3-hydroxytetradecanoyl)glucosamine + Acyl-carrier protein (R04550, EC 2.3.1.191). Catalysed by UDP-3-O-[3-hydroxymyristoyl] glucosamine N-acyltransferase: FD63_12300.
4. UDP-2,3-bis(3-hydroxytetradecanoyl)glucosamine => Lipid X. UDP-2,3-bis(3-hydroxytetradecanoyl)glucosamine + H2O <=> UMP + Lipid X (R04549, EC 3.6.1.54). Catalysed by UDP-2,3-diacylglucosamine hydrolase: FD63_04170.
5. UDP-2,3-bis(3-hydroxytetradecanoyl)glucosamine + Lipid X => Lipid A disaccharide. UDP-2,3-bis(3-hydroxytetradecanoyl)glucosamine + Lipid X <=> UDP + Lipid A disaccharide (R04606, EC 2.4.1.182). Catalysed by lipid-A-disaccharide synthase: FD63_12315.
6. Lipid A disaccharide => 2,3,2'3'-Tetrakis(3-hydroxytetradecanoyl)-D-glucosaminyl-1,6-beta-D-glucosamine 1,4'-bisphosphate. ATP + Lipid A disaccharide <=> ADP + 2,3,2'3'-Tetrakis(3-hydroxytetradecanoyl)-D-glucosaminyl-1,6-beta-D-glucosamine 1,4'-bisphosphate (R04657, EC 2.7.1.130). Catalysed by tetraacyldisaccharide 4'-kinase: FD63_09135.
7. 2,3,2'3'-Tetrakis(3-hydroxytetradecanoyl)-D-glucosaminyl-1,6-beta-D-glucosamine 1,4'-bisphosphate => 3-Deoxy-D-manno-octulosonyl-lipid IV(A). 2,3,2'3'-Tetrakis(3-hydroxytetradecanoyl)-D-glucosaminyl-1,6-beta-D-glucosamine 1,4'-bisphosphate + CMP-3-deoxy-D-manno-octulosonate <=> 3-Deoxy-D-manno-octulosonyl-lipid IV(A) + CMP (R04658, EC 2.4.99.12). Catalysed by 3-deoxy-D-manno-octulosonic-acid transferase: FD63_15390.
8. 3-Deoxy-D-manno-octulosonyl-lipid IV(A) => KDO2-lipid IVA. 3-Deoxy-D-manno-octulosonyl-lipid IV(A) + CMP-3-deoxy-D-manno-octulosonate <=> KDO2-lipid IVA + CMP (R05074, EC 2.4.99.13). Catalysed by 3-deoxy-D-manno-octulosonic-acid transferase: FD63_15390.
9. KDO2-lipid IVA => Lauroyl-KDO2-lipid IV(A). Dodecanoyl-[acyl-carrier protein] + KDO2-lipid IVA <=> Lauroyl-KDO2-lipid IV(A) + Acyl-carrier protein (R05146, EC 2.3.1.241). Catalysed by Kdo2-lipid IVA lauroyltransferase/acyltransferase: FD63_02520, FD63_15395.
10. Lauroyl-KDO2-lipid IV(A) => KDO2-lipid A. Reaction R05075. No gene is listed for this step.

Further reactions
- 1-Dephospho-KDO2-lipid A => 1-PEtN-KDO2-lipid A. Phosphatidylethanolamine + 1-Dephospho-KDO2-lipid A <=> Diacylglycerol + 1-PEtN-KDO2-lipid A (R12202, EC 2.7.8.43). Catalysed by lipid A ethanolaminephosphotransferase: FD63_04895.
- 4'-Dephosphorylated 1-PEtN-KDO-lipid A => H. pylori KDO-lipid A. 4'-Dephosphorylated 1-PEtN-KDO-lipid A + H2O <=> H. pylori KDO-lipid A + (R)-3-(Tetradecanoyloxy)hexadecanoic acid (R12204, EC 3.1.1.-). Catalysed by lipid A 3-O-deacylase: FD63_03160.
- 3-Deoxy-D-manno-octulosonyl-lipid IV(A) => 4-O-Phospho-alpha-Kdo-(2->6)-lipid IVA. 3-Deoxy-D-manno-octulosonyl-lipid IV(A) + ATP <=> 4-O-Phospho-alpha-Kdo-(2->6)-lipid IVA + ADP (R09767, EC 2.7.1.166). Catalysed by 3-deoxy-D-manno-octulosonic acid kinase: FD63_04360.
- KDO2-lipid A => KDO2-lipid A 1-(2-aminoethyl diphosphate). Phosphatidylethanolamine + KDO2-lipid A <=> Diacylglycerol + KDO2-lipid A 1-(2-aminoethyl diphosphate) (R11555, EC 2.7.8.43). Catalysed by lipid A ethanolaminephosphotransferase: FD63_04895.
- KDO2-lipid A 1-(2-aminoethyl diphosphate) => KDO2-lipid A 1,4'-bis(2-aminoethyl diphosphate). Phosphatidylethanolamine + KDO2-lipid A 1-(2-aminoethyl diphosphate) <=> Diacylglycerol + KDO2-lipid A 1,4'-bis(2-aminoethyl diphosphate) (R11557, EC 2.7.8.43). Catalysed by lipid A ethanolaminephosphotransferase: FD63_04895.
- KDO2-lipid A => 3'-O-Deacylated KDO2-lipid A. KDO2-lipid A + H2O <=> 3'-O-Deacylated KDO2-lipid A + (R)-3-(Tetradecanoyloxy)tetradecanoic acid (R12196, EC 3.1.1.-). Catalysed by lipid A 3-O-deacylase: FD63_03160.
- Octadecanoyl-[acyl-carrier protein] + H. pylori KDO2-lipid IVA <=> Stearoyl-KDO2-lipid IVA + Acyl-carrier protein (R12193, EC 2.3.1.-). Catalysed by Kdo2-lipid IVA lauroyltransferase/acyltransferase: FD63_02520, FD63_15395.
- 3-Deoxy-D-manno-octulosonyl-lipid IV(A) + CMP-3-deoxy-D-manno-octulosonate <=> Di[3-deoxy-D-manno-octulosonyl]-lipid IV(A) + CMP (R06285, EC 2.4.99.13). Catalysed by 3-deoxy-D-manno-octulosonic-acid transferase: FD63_15390.
